A KEGG organism pathway
Organism: Companilactobacillus heilongjiangensis (Prokaryotes > Bacteria > Bacilli > Companilactobacillus)
Derived from the reference map by orthology, which does not show that the pathway is active here.

[Reactions]
  2-Oxo-3-hydroxy-4-phosphobutanoate <=> O-Phospho-4-hydroxy-L-threonine. O-Phospho-4-hydroxy-L-threonine + 2-Oxoglutarate <=> 2-Oxo-3-hydroxy-4-phosphobutanoate + L-Glutamate (R05085, EC 2.6.1.52). Catalysed by phosphoserine aminotransferase: JP39_06740.
  O-Phospho-4-hydroxy-L-threonine => 4-Hydroxy-L-threonine. O-Phospho-4-hydroxy-L-threonine + H2O <=> 4-Hydroxy-L-threonine + Orthophosphate (R05086, EC 4.2.3.1). Catalysed by threonine synthase: JP39_02175.

This pathway is Vitamin B6 metabolism - Companilactobacillus heilongjiangensis.
KEGG pathway lhi00750
Class: Metabolism > Metabolism of cofactors and vitamins
